Target: TMEM132D
Organism: Homo sapiens
Evidence: text mining, prediction, high-throughput screens or automatic expansion of pathway diagrams; not curated as such by hand
Identifier: Q14C87
Protein name: Transmembrane protein 132D

Text-mined or predicted regulation:
Transcription factors without a cited paper, each regulates transcription of TMEM132D: ASCL1 [HOCOMOCO, JASPAR, ReMap, DoRothEA confidence C]; CTCF, E2F1, EGR1, FOS, FOXA1, GATA3, MITF, RUNX1, STAT1, TFAP2C, TP53 [PAZAR, DoRothEA confidence D]; ESR1 [HOCOMOCO, PAZAR, DoRothEA confidence C]; RAD21 [ENCODE-proximal]